Pathway: Novobiocin biosynthesis - Halalkalibacterium halodurans
KEGG pathway bha00401
Organism: Halalkalibacterium halodurans (Prokaryotes > Bacteria > Bacilli > Halalkalibacterium)
The steps and any description are KEGG's general ones. This genome's genes are matched to them by orthology.
Class: Metabolism > Biosynthesis of other secondary metabolites

[Reactions]
- L-Tyrosine <=> 3-(4-Hydroxyphenyl)pyruvate. L-Tyrosine + 2-Oxoglutarate <=> 3-(4-Hydroxyphenyl)pyruvate + L-Glutamate (R00734, EC 2.6.1.1, 2.6.1.9). Catalysed by aspartate aminotransferase: aspB (BH1695); histidinol-phosphate aminotransferase: hisC (BH1665); aspartate aminotransferase: BH2195.
- Prephenate => 3-(4-Hydroxyphenyl)pyruvate. Prephenate + NAD+ <=> 3-(4-Hydroxyphenyl)pyruvate + CO2 + NADH + H+ (R01728, EC 1.3.1.12). Catalysed by prephenate dehydrogenase: tyrA (BH1666).
